Notch signaling pathway - Dipodomys spectabilis (banner-tailed kangaroo rat)
KEGG pathway dsp04330
Organism: Dipodomys spectabilis (banner-tailed kangaroo rat) (Eukaryotes > Animals > Mammals > Rodents)
Genes are placed on KEGG's reference pathway by orthology. The organism may not use every step.
Class: Environmental Information Processing > Signal transduction

Interactions and regulation (reference wiring, genes placed by orthology):
* Rfng/Lfng/Mfng activates and inhibits Notch1 group (Notch1, Notch2, Notch3, Notch4).
* Notch1 group activates Dtx3l group (Dtx3l, Dtx1, Dtx4, Dtx2, Dtx3).
* Notch1 group is linked to Rbpj/Rbpjl via Notch intracellular domain.
* Rbpj/Rbpjl induces expression of Hes1/Hes5, Ptcra, Hey2/Heyl/Hey1 and Nrarp.
* Rbpj/Rbpjl binds 122122355 [SNW1]/122122356 [SNW1]/122122359 [SNW1].
* Dll1/Dll3/Dll4 activates Notch1 group.
* Jag1/Jag2 activates and inhibits Notch1 group.
* Adam17 activates Notch1 group.
* Numbl/Numb inhibits Notch1 group.
* Itch inhibits Notch1 group by ubiquitination.
* The complex of Aph1a/Aph1b + Psen1/Psen2 + Psenen + Ncstn activates Notch1 group.
* The complex of Ep300 group (Ep300, Crebbp, Kat2a, Kat2b, 122095234 [PCAF], 122102662 [PCAF], 122121915 [PCAF]) + Maml2/Maml1/Maml3 activates Rbpj/Rbpjl.
* Dvl3/Dvl2/Dvl1 inhibits Notch1 group.
* Spen inhibits Rbpj/Rbpjl.
* The complex of Hdac1/Hdac2 + Ctbp1/Ctbp2 inhibits Rbpj/Rbpjl.
* Hes1 inhibits Rbpj/Rbpjl.
* The complex of Hdac1/Hdac2 + Tle4 group (Tle4, Tle1, Tle6, Tle2, Tle3, Tle7) inhibits Rbpj/Rbpjl.
* The complex of Hdac1/Hdac2 + Cirsr + Ncor2 inhibits Rbpj/Rbpjl.
* Nrarp inhibits Rbpj/Rbpjl.
* Atxn1/Atxn1l inhibits Rbpj/Rbpjl.

Genes:
* Dvl3 (122096769): segment polarity protein dishevelled homolog DVL-3 [K02353]
* Dvl2 (122100418): segment polarity protein dishevelled homolog DVL-2 isoform X1 [K02353]
* Dvl1 (122127322): segment polarity protein dishevelled homolog DVL-1 isoform X1 [K02353]
* Notch1 (122108915): Notch 1 [K02599]
* Ctbp1 (122100656): LOW QUALITY PROTEIN: C-terminal-binding protein 1 [K04496; EC 1.1.1.428]
* Ctbp2 (122126806): C-terminal-binding protein 2 isoform X1 [K04496; EC 1.1.1.428]
* Tle4 (122095104): transducin-like enhancer protein 4 isoform X1 [K04497]
* Tle1 (122095111): transducin-like enhancer protein 1 isoform X1 [K04497]
* Tle6 (122099314): transducin-like enhancer protein 6 isoform X1 [K04497]
* Tle2 (122099325): LOW QUALITY PROTEIN: transducin-like enhancer protein 2 [K04497]
* Tle3 (122122931): transducin-like enhancer protein 3 isoform X1 [K04497]
* Tle7 (122126060): LOW QUALITY PROTEIN: transducin-like enhancer protein 7 [K04497]
* Ep300 (122123534): histone acetyltransferase p300 [K04498; EC 2.3.1.48]
* Crebbp (122123684): CREB-binding protein isoform X1 [K04498; EC 2.3.1.48]
* Psen1 (122118706): presenilin-1 isoform X1 [K04505; EC 3.4.23.-]
* Psen2 (122126773): presenilin-2 [K04522; EC 3.4.23.-]
* Itch (122120175): E3 ubiquitin-protein ligase Itchy homolog [K05632; EC 2.3.2.26]
* Rfng (122098337): LOW QUALITY PROTEIN: beta-1,3-N-acetylglucosaminyltransferase radical fringe [K05948; EC 2.4.1.222]
* Lfng (122113852): beta-1,3-N-acetylglucosaminyltransferase lunatic fringe [K05948; EC 2.4.1.222]
* Mfng (122119310): beta-1,3-N-acetylglucosaminyltransferase manic fringe [K05948; EC 2.4.1.222]
* Dll1 (122097247): delta [K06051]
* Dll3 (122097354): delta [K06051]
* Dll4 (122114615): delta [K06051]
* Jag1 (122120256): protein jagged-1 [K06052]
* Rbpj (122104062): recombining binding protein suppressor of hairless isoform X1 [K06053]
* Rbpjl (122120421): recombining binding protein suppressor of hairless-like protein [K06053]
* Hes1 (122097551): transcription factor HES-1 [K06054]
* Hes5 (122127341): transcription factor HES-5 [K06055]
* Ptcra (122101542): pre T-cell antigen receptor alpha [K06056]
* Numbl (122097458): numb [K06057]
* Numb (122118837): numb [K06057]
* Dtx3l (122097039): E3 ubiquitin-protein ligase DTX3L isoform X1 [K06058; EC 2.3.2.27]
* Dtx1 (122098589): E3 ubiquitin-protein ligase DTX1 [K06058; EC 2.3.2.27]
* Dtx4 (122105025): E3 ubiquitin-protein ligase DTX4 [K06058; EC 2.3.2.27]
* Dtx2 (122113523): LOW QUALITY PROTEIN: probable E3 ubiquitin-protein ligase DTX2 [K06058; EC 2.3.2.27]
* Dtx3 (122124411): probable E3 ubiquitin-protein ligase DTX3 isoform X1 [K06058; EC 2.3.2.27]
* Adam17 (122108773): disintegrin and metalloproteinase domain-containing protein 17 isoform X1 [K06059; EC 3.4.24.86]
* Maml2 (122101162): mastermind [K06061]
* Maml1 (122115437): mastermind [K06061]
* Maml3 (122127255): mastermind [K06061]
* 122095234: LOW QUALITY PROTEIN: histone acetyltransferase KAT2B-like [K06062; EC 2.3.1.48]
* 122102662: LOW QUALITY PROTEIN: histone acetyltransferase KAT2B-like [K06062; EC 2.3.1.48]
* Kat2a (122103403): histone acetyltransferase KAT2A isoform X1 [K06062; EC 2.3.1.48]
* Kat2b (122107976): histone acetyltransferase KAT2B [K06062; EC 2.3.1.48]
* 122121915: LOW QUALITY PROTEIN: histone acetyltransferase KAT2B-like [K06062; EC 2.3.1.48]
* 122122355: SNW domain-containing protein 1-like [K06063]
* 122122356: LOW QUALITY PROTEIN: SNW domain-containing protein 1-like [K06063]
* 122122359: LOW QUALITY PROTEIN: SNW domain-containing protein 1-like [K06063]
* Ncor2 (122098527): nuclear receptor corepressor 2 isoform X1 [K06065]
* Cirsr (122120112): CBF1 interacting corepressor [K06066]
* Hdac1 (122109561): histone deacetylase 1 [K06067; EC 3.5.1.98]
* Hdac2 (122121563): histone deacetylase 2 [K06067; EC 3.5.1.98]
* Psenen (122097520): gamma-secretase subunit PEN-2 [K06170]
* Ncstn (122109476): nicastrin [K06171]
* Aph1a (122109387): gamma-secretase subunit APH-1A isoform X1 [K06172]
* Aph1b (122114638): gamma-secretase subunit APH-1B isoform X1 [K06172]
* Hey2 (122097332): hairy/enhancer-of-split related with YRPW motif protein 2 [K09091]
* Heyl (122107284): hairy/enhancer-of-split related with YRPW motif-like protein [K09091]
* Hey1 (122108669): hairy/enhancer-of-split related with YRPW motif protein 1 isoform X1 [K09091]
* Notch2 (122104346): Notch 2 [K20994]
* Notch3 (122100279): Notch 3 [K20995]
* Notch4 (122111451): Notch 4 [K20996]
* Jag2 (122098692): jagged-2 [K21635]
* Atxn1 (122107018): ataxin-1 [K23616]
* Atxn1l (122126092): ataxin-1 [K23616]
* Spen (122099164): msx2-interacting protein [K25100]
* Nrarp (122102561): Notch-regulated ankyrin repeat-containing protein [K26480]
